Terpenoid biosynthesis in Teratosphaeria nubilosa

Class: Secondary metabolite biosynthesis. Proteins placed by automatic annotation (unreviewed entries).

Member: 4-hydroxybenzoate polyprenyltransferase (EC 2.5.1.39). Genes: EJ03DRAFT_291951 (A0A6G1LB41)
  an all-trans-polyprenyl diphosphate + 4-hydroxybenzoate = a 4-hydroxy-3-(all-trans-polyprenyl)benzoate + diphosphate [RHEA:44504]
